Cell cycle organisation > mitosis and meiosis > metaphase to anaphase transition > Anaphase-Promoting Complex/Cyclosome (APC/C)-dependent ubiquitination > APC/C E3 ubiquitin protein ligase complex > arc lamp subcomplex > component APC7
Brassica oleracea, MapMan bin assignment (PLAZA 5.0)

Identifier: 13.3.3.1.1.2.3
Parent bin: Cell cycle organisation > mitosis and meiosis > metaphase to anaphase transition > Anaphase-Promoting Complex/Cyclosome (APC/C)-dependent ubiquitination > APC/C E3 ubiquitin protein ligase complex > arc lamp subcomplex

Genes assigned to this bin (1):
- BolC4t22455H
